Pathway: Histidine metabolism - Indicator indicator (greater honeyguide)
KEGG pathway iin00340
Organism: Indicator indicator (greater honeyguide) (Eukaryotes > Animals > Birds > other Telluraves)
The steps and any description are KEGG's general ones. This genome's genes are matched to them by orthology.
Only part of this genome's gene assignments is listed here.
Class: Metabolism > Amino acid metabolism

Histidine degradation, histidine => N-formiminoglutamate => glutamate (module M00045, partly present):
Step 1: L-Histidine => Urocanate. L-Histidine <=> Urocanate + Ammonia (R01168, EC 4.3.1.3). Catalysed by histidine ammonia-lyase: HAL (128971234).
Step 2: Urocanate => 4-Imidazolone-5-propanoate. 4-Imidazolone-5-propanoate <=> Urocanate + H2O (R02914, EC 4.2.1.49). Catalysed by urocanate hydratase: UROC1 (128971696).
Step 3: 4-Imidazolone-5-propanoate => N-Formimino-L-glutamate. 4-Imidazolone-5-propanoate + H2O <=> N-Formimino-L-glutamate (R02288, EC 3.5.2.7). Catalysed by imidazolonepropionase: AMDHD1 (128971350).
Step 4: N-Formimino-L-glutamate => N-Formyl-L-glutamate. Reaction R02286.
Step 5: N-Formyl-L-glutamate => L-Glutamate. Reaction R00525.

Further reactions:
- Imidazole-4-acetaldehyde => Imidazole-4-acetate. Imidazole-4-acetaldehyde + NAD+ + H2O <=> Imidazole-4-acetate + NADH + H+ (R04065, EC 1.2.1.3). Catalysed by aldehyde dehydrogenase family 9 member A1: ALDH9A1 (128969329); aldehyde dehydrogenase family 7 member A1: ALDH7A1 (128979192).
- Carnosine => L-Histidine. Carnosine + H2O <=> beta-Alanine + L-Histidine (R01166, EC 3.4.13.18). Catalysed by cytosolic nonspecific dipeptidase: CNDP2 (128967432).
- N-Methylhistamine => Methylimidazole acetaldehyde. N-Methylhistamine + H2O + Oxygen <=> Methylimidazole acetaldehyde + Ammonia + Hydrogen peroxide (R04674, EC 1.4.3.4). Catalysed by monoamine oxidase: 128968231, MAOB (128977756).
- Carnosine => beta-Alanyl-N(pi)-methyl-L-histidine. S-Adenosyl-L-methionine + Carnosine <=> S-Adenosyl-L-homocysteine + beta-Alanyl-N(pi)-methyl-L-histidine (R02144, EC 2.1.1.22). Catalysed by carnosine N-methyltransferase: CARNMT1 (128979200).
